# BnaC09g06610D targets

Organism: Brassica napus
Source: PlantRegMap
Method: promoter motif matches that lie in conserved elements or pass the FunTFBS conservation filter

Targets with a functional binding site (FunTFBS) (1301):
BnaC08g37220D BnaA07g35490D BnaCnng75980D BnaA08g18280D BnaA09g47800D BnaC04g33750D BnaA07g36310D BnaA05g15090D BnaA04g22120D BnaCnng74560D BnaC07g18350D BnaC09g49800D BnaC03g57460D BnaA10g06440D BNAANNG28430D BnaC07g28210D BnaA02g01130D BnaC05g14860D BnaC03g54710D BnaC06g17240D BnaC03g01650D BnaC08g24870D BnaA02g04830D BnaA07g35230D BnaC08g01170D
BnaA09g20500D BnaC02g06880D BnaCnng03610D BnaC09g49680D BnaA07g03680D BnaA07g33160D BnaC06g11150D BnaC08g46920D BnaC09g47790D BnaC01g10440D BnaAnng07830D BnaC02g47770D BnaAnng00790D BnaC03g35340D BnaC05g10710D BnaA03g25580D BnaC04g34470D BnaA10g09540D BnaA01g00890D BnaA01g26100D BnaC02g37650D BnaA05g27600D BnaA09g45150D BnaC07g00340D BnaC04g45060D
BnaA03g15820D BnaA07g29660D BnaC03g36730D BnaA10g25170D BnaA03g01310D BnaC09g23370D BnaA03g32440D BnaA09g45900D BnaA08g19970D BnaA09g40160D BnaC01g21050D BnaA06g08720D BnaC06g29980D BnaC07g15460D BnaCnng75930D BnaC08g25520D BnaC05g47210D BnaC07g23240D BnaC03g02360D BnaA01g02450D BnaA01g01930D BnaA02g20440D BnaA04g09950D BnaA02g35830D BnaC05g07990D
BnaA09g31700D BnaA02g14830D BnaA10g27770D BnaA04g07400D BnaC07g48280D BnaC08g49240D BnaC05g26650D BnaA07g32410D BnaC03g61890D BnaA10g10280D BnaA07g12710D BnaA08g22050D BnaA08g02200D BnaC07g00830D BnaC09g49010D BnaA08g17260D BnaA06g14160D BnaA06g01360D BnaCnng01970D BnaA07g05190D BnaC02g43290D BnaC07g29080D BnaC09g49400D BnaA08g30290D BnaA01g04770D
BnaC05g32760D BnaC08g38900D BnaC05g30450D BnaC01g38980D BnaA03g30570D BnaCnng46550D BnaA10g18020D BNAC03G31450D BnaC05g49020D BnaC05g34370D BnaA01g25030D BnaC02g01350D BnaC06g15480D BnaC03g18970D BnaA07g07990D BnaCnng27470D BnaA08g25550D BnaA08g26520D BnaA06g39090D BnaC03g08960D BnaC03g19810D BnaC03g39550D BnaC06g27690D BnaC08g35520D BnaA06g26250D
BnaA09g06780D BnaC09g15730D BnaA06g38680D BnaA02g08920D BnaA03g35530D BnaAnng36010D BnaC01g40640D BnaC05g01490D BnaAnng15940D BnaA04g01900D BnaA09g05170D BnaA09g44800D BnaC03g42750D BnaA10g26920D BnaA02g03500D BnaA03g32760D BnaA03g20550D BnaA07g08800D BnaC07g28220D BnaC08g18050D BnaA04g01910D BnaA05g33380D BnaC03g20750D BnaC07g31680D BNAC05G08500D
BnaC06g14230D BnaC05g29990D BnaC03g65270D BnaA09g49980D BnaA04g05680D BnaC02g00320D BnaC05g10020D BnaAnng36490D BnaC03g72090D BNAC07G21850D BnaC06g22470D BNAA06G06610D BnaA09g32660D BNAC05G15020D BnaC03g76100D BnaC07g31840D BnaA03g01320D BnaA09g34700D BnaC04g48410D BnaA10g15380D BnaA03g34020D BnaA05g36200D BnaA10g23250D BnaA10g03550D BnaC07g23570D
BnaC02g08420D BnaCnng31490D BnaA03g07060D BnaA09g42950D BnaC04g35770D BnaC03g15690D BnaA01g25410D BnaA03g55550D BnaC03g22870D BnaC03g02140D BnaA02g28080D BnaAnng16380D BnaC01g01790D BnaA03g60570D BnaC05g39940D BnaC09g33640D BnaA01g20380D BnaC03g52870D BnaA08g19710D BnaA10g11870D BnaC09g26840D BnaA04g19080D BnaA09g06070D BnaCnng76110D BnaC05g03470D
BnaC09g35680D BnaA03g35410D BnaA07g22050D BnaA02g34370D BnaC08g12820D BnaA04g06590D BnaCnng50900D BnaC06g27950D BnaC09g32930D BnaC07g48450D BnaA02g24970D BnaC04g45050D BnaC03g16070D BnaA03g23240D BnaA06g06760D BnaC07g51240D BnaC03g33790D BnaAnng34290D BnaA03g08480D BnaA05g27610D BnaC04g09670D BnaCnng39710D BnaC01g16700D BnaC04g01880D BnaC05g38940D
BnaC01g10860D BnaA05g01670D BnaC05g12320D BnaC01g07650D BnaA01g15410D BnaA09g17600D BnaA06g25490D BnaA09g02280D BnaC03g09030D BnaC03g43320D BnaC06g03510D BnaC03g27460D BnaA09g29460D BnaA01g29390D BnaC09g25170D BnaA04g12390D BnaC04g13850D BnaC01g06300D BnaA03g29550D BnaCnng36910D BnaC05g42350D BnaCnng29200D BnaCnng62110D BnaA04g23780D BnaA09g18910D
BnaA01g31520D BnaC09g53910D BnaA05g16610D BnaA08g20380D BnaC07g18970D BnaA03g55790D BnaA10g30490D BnaA03g22860D BnaC09g37230D BnaC05g49030D BnaC05g39180D BnaC08g01940D BnaA03g20220D BnaC09g04740D BNAA10G15770D BnaC07g19120D BnaC09g33560D BnaC02g36660D BnaC03g77820D BnaA03g36040D BnaC09g00300D BnaC03g39470D BNAC01G21240D BnaC04g01890D BnaA09g34480D
BnaCnng55240D BnaA07g22760D BnaA03g36030D BnaA07g35500D BnaC08g37970D BnaC08g19720D BnaC07g27850D BnaC07g15130D BnaA06g28820D BnaA09g53960D BnaC04g03580D BnaA06g08480D BnaC04g31470D BnaC05g43360D BnaC05g29410D BnaC04g55770D BnaAnng23450D BnaC03g10810D BnaC09g50650D BnaA02g23420D BnaAnng36200D BnaA10g12040D BnaA01g19680D BNAC03G35350D BnaA02g01330D
BnaA02g09870D BnaA02g05570D BnaA07g32830D BnaAnng26620D BnaA01g18330D BnaAnng06280D BnaC09g20360D BnaA01g30580D BnaC01g13490D BnaC05g02950D BnaC02g02860D BnaC04g50490D BNAA06G25850D BnaA08g12840D BnaCnng17480D BnaA09g57000D BnaC05g32820D BnaA01g05560D BnaA08g13440D BnaC01g10010D BnaA03g04120D BnaC07g32160D BnaC04g16810D BnaCnng47820D BnaC05g01520D
BnaC02g39570D BnaC03g08970D BnaC05g14750D BnaC02g22230D BnaA07g00260D BnaC08g24710D BnaA10g01420D BnaC03g56280D BNACNNG01430D BnaC06g23080D BnaA04g07180D BnaA06g20600D BnaA09g42940D BnaCnng40770D BnaA02g31550D BnaC07g26850D BnaA03g55560D BnaCnng60730D BnaCnng31270D BnaC05g44430D BnaC08g44720D BnaC04g47660D BnaA01g04280D BnaA09g50980D BnaA09g14560D
BnaA02g33450D BnaC07g46240D BnaA07g20920D BnaA05g26690D BnaA02g19170D BnaC03g28900D BnaC08g25660D BnaC03g71970D BnaA09g39640D BnaA06g36940D BnaC03g37860D BnaA04g03520D BnaC06g08030D BnaC04g32300D BnaA09g23960D BnaC01g40380D BnaA02g14770D BnaA09g10260D BnaA07g12010D BnaC09g52590D BnaA05g17200D BnaA10g10820D BnaA01g32910D BnaC05g25420D BnaCnng32500D
BnaA05g09620D BnaAnng23280D BnaCnng37100D BnaA03g34290D BnaC01g03060D BnaC06g24230D BnaC09g24090D BnaC08g29970D BnaA01g27280D BnaC01g12300D BnaC07g45190D BnaC02g22980D BnaC06g20200D BnaA03g20210D BnaAnng40600D BnaA07g26200D BnaA08g22590D BnaA09g05860D BNAC01G39700D BnaC09g53440D BnaC04g27740D BnaA06g33660D BNAC06G18900D BnaC07g46280D BnaA07g28210D
BnaC02g00300D BnaAnng29510D BnaA07g22270D BnaA03g12630D BnaCnng43150D BnaA01g20770D BnaCnng31280D BnaC06g09290D BnaA10g16190D BnaC02g12860D BnaC03g53090D BnaA03g47780D BnaA03g04300D BnaC04g55470D BnaC02g09230D BnaCnng08120D BnaA05g05600D BnaA05g25020D BnaA09g14410D BnaA03g17990D BnaA03g09500D BnaA10g12030D BnaA08g01960D BnaC06g31460D BnaA10g17630D
BnaC06g01620D BnaA01g07330D BnaC03g40580D BnaC03g20270D BnaCnng75990D BNAA07G09370D BnaA07g38240D BnaA07g34160D BnaC09g06310D BnaC01g29560D BnaC03g70400D BnaC07g32000D BnaC03g39030D BnaC06g29780D BnaA09g44520D BnaA10g20370D BnaA01g32290D BnaA09g34470D BnaA02g10920D BnaC03g05710D BnaCnng60200D BnaA06g29920D BnaAnng02760D BnaC05g39110D BnaA01g17600D
BnaA07g25340D BnaC08g29470D BnaA08g00880D BnaA10g25180D BnaA06g13700D BnaA06g17370D BnaA09g56810D BnaA09g40670D BnaC07g13890D BnaA06g19030D BnaC08g22010D BnaC03g13860D BnaUnng04280D BnaA03g23950D BnaC02g44850D BnaA03g50990D BNAC04G40700D BnaA09g11970D BnaA04g00370D BnaA04g13490D BnaC05g04730D BnaC06g23550D BnaA04g21340D BnaA03g38930D BnaA02g04500D
BnaC04g15720D BnaA07g31080D BnaA04g26460D BnaAnng00840D BnaA02g33000D BnaA10g10830D BnaC07g48790D BnaC02g23260D BnaC06g32860D BnaC06g24220D BnaC01g43720D BnaC06g10300D BnaCnng18110D BnaA03g47770D BnaC03g50370D BnaA02g16450D BnaC03g57440D BnaC09g18720D BnaC05g29420D BnaA07g36320D BnaA01g20500D BnaC09g04390D BnaC04g03350D BnaAnng05840D BnaC07g46350D
BnaA08g10990D BnaC08g24640D BnaA05g26700D BnaCnng53890D BnaCnng77060D BnaCnng69830D BnaC03g28970D BnaCnng16180D BnaA10g20020D BnaC08g31040D BnaA07g00380D BnaC07g26200D BnaA10g27950D BnaC02g05360D BnaC03g70710D BnaCnng57340D BnaUnng04290D BnaA04g19850D BnaC05g22310D BnaC01g02620D BnaA04g28090D BnaA03g29670D BnaA05g28990D BnaC06g26800D BNAC02G16480D
BnaA03g36100D BnaC04g15740D BnaA10g25650D BnaC08g42320D BnaA07g30450D BnaC01g00840D BnaA06g16520D BnaA03g33800D BnaC06g39750D BnaCnng23940D BnaA03g41690D BnaC03g56080D BnaC09g18800D BnaA05g07740D BnaC09g47820D BnaAnng27270D BnaC07g03710D BnaCnng64710D BnaA06g05560D BnaC03g15050D BnaC05g51190D BnaC02g09420D BnaA03g26580D BnaA04g06820D BnaCnng54050D
BnaC06g11070D BnaC03g56640D BnaA03g28670D BnaA03g09740D BnaA07g08380D BnaA08g28360D BnaA07g13260D BnaA09g31400D BnaCnng70760D BnaCnng74400D BNAC09G33700D BnaC04g17710D BnaCnng62100D BnaC08g36720D BnaA06g13300D BnaC06g31060D BnaC03g70850D BnaC02g41880D BnaC06g36870D BnaA09g42220D BnaC03g38350D BnaA08g23820D BNAC09G50690D BnaAnng34580D BnaC01g43730D
BnaA06g29140D BnaA01g15160D BnaA06g28830D BnaC09g52430D BnaC04g09260D BnaA08g20440D BnaC04g55980D BnaC08g37490D BnaCnng68570D BnaA03g46690D BnaCnng43250D BnaA08g09530D BnaA08g13900D BNAC03G52330D BnaA10g01430D BnaC03g22380D BnaC02g39400D BnaC08g39970D BnaA03g41410D BnaA09g31270D BnaA05g29890D BnaC09g12360D BnaA10g22560D BnaC07g13720D BnaC02g06500D
BnaC03g07200D BnaA10g20010D BnaA04g22110D BnaA08g25880D BnaA01g26650D BnaC08g00780D BnaC01g07660D BnaA04g02330D BnaCnng52150D BnaC03g41330D BnaA01g07320D BnaA01g05040D BnaA07g22170D BnaC03g28490D BnaA07g26050D BnaC06g05640D BnaC08g25530D BnaC07g25200D BnaC03g40570D BnaC05g29940D BnaA06g30590D BnaA07g37640D BNAA09G26300D BnaC09g45340D BnaA10g16200D
BnaA03g40890D BnaA06g30610D BnaA09g04380D BnaA04g15200D BnaCnng66390D BnaC07g04910D BnaC03g68140D BnaC09g03940D BnaC09g52600D BnaC05g29230D BnaA03g53850D BnaA09g32600D BnaC09g07870D BnaC05g43310D BnaA06g32180D BnaA05g15260D BnaC01g33100D BnaA07g03690D BnaAnng16350D BnaC03g52750D BnaC09g46840D BnaA02g06190D BnaA06g25710D BnaC02g15920D BnaAnng02190D
BnaC05g38400D BnaC05g43300D BnaA05g21800D BnaA01g26190D BnaA09g51150D BnaCnng05940D BnaC04g38250D BnaC04g47270D BnaCnng35860D BnaC03g42820D BnaA09g26540D BnaC02g47870D BnaC05g47230D BnaA02g28640D BnaCnng11920D BnaAnng20290D BnaC09g49790D BnaA04g00360D BnaA02g30230D BnaA05g28890D BnaC04g49500D BnaC01g20600D BnaA06g11570D BnaC08g45990D BnaA06g36130D
BnaA09g47890D BNAC05G04270D BnaC06g22920D BnaC03g19960D BnaA03g30070D BnaC02g46770D BnaC01g22240D BnaA04g13570D BnaC05g03210D BnaAnng06290D BnaCnng45320D BnaC03g53720D BnaA02g11280D BnaC01g06010D BnaC04g41110D BnaA02g25310D BnaA04g12400D BnaC01g22200D BnaA07g01120D BnaA03g32750D BnaA01g09250D BnaAnng01090D BnaC04g31270D BnaA03g01980D BnaC03g51740D
BnaC03g24140D BnaA10g27050D BnaA09g02000D BnaC01g25200D BnaA03g34850D BnaC01g03710D BnaC01g39810D BnaC01g26590D BnaC02g18600D BnaC04g23940D BnaC08g19110D BnaC01g33510D BnaA05g15290D BnaA09g02270D BnaC05g42490D BnaA05g21410D BnaC07g12130D BnaC05g10970D BnaC09g22540D BnaC07g14910D BnaCnng13300D BnaC03g17310D BnaA04g15100D BnaA03g47560D BnaA08g08100D
BnaA09g55200D BnaC02g27650D BnaCnng31410D BnaA10g23220D BnaC08g45690D BnaA10g17100D BnaC08g43930D BnaC03g58260D BnaA08g23100D BnaC04g46830D BnaC05g49480D BnaC04g37670D BnaA05g32950D BnaA09g36870D BnaCnng22190D BnaUnng02540D BnaA05g21020D BnaA03g30420D BnaC06g18910D BNAA09G01150D BnaA02g29450D BnaC04g21190D BnaC06g09460D BnaCnng09560D BnaA02g19940D
BnaC04g09150D BnaA08g09120D BnaC05g45050D BnaA03g28090D BnaA03g50800D BnaC06g02480D BnaC02g34430D BnaC03g22360D BnaA04g21330D BnaC01g37670D BnaA09g01820D BnaA07g39240D BnaC01g20250D BnaC02g00290D BnaC05g43460D BnaC09g39060D BnaA06g01660D BnaC01g01470D BnaA05g29860D BnaC04g45770D BnaA04g07440D BnaC09g45730D BNAA05G26800D BnaA07g33370D BnaA06g28140D
BnaC04g28400D BnaC03g24600D BnaC06g06800D BnaA08g16830D BnaC06g32420D BnaCnng50890D BnaC03g19510D BnaAnng36180D BnaA03g01850D BnaA01g26750D BnaC03g34500D BnaA09g53310D BnaA03g52840D BnaA05g18580D BnaA09g33850D BnaCnng35050D BnaCnng66540D BnaC05g31280D BnaA01g37340D BnaA09g44510D BNAA08G31220D BnaA06g14840D BnaC05g09350D BnaC07g31690D BnaA03g59180D
BnaC05g39750D BnaA02g10490D BnaA09g04310D BnaA10g03340D BnaA08g27350D BnaA05g28820D BnaA09g48980D BnaA10g07420D BnaCnng17150D BnaUnng01930D BnaA02g30310D BnaC01g30680D BNAC09G12500D BnaAnng29430D BnaA10g17590D BnaC09g09440D BnaC06g16310D BnaA05g08960D BnaC01g41640D BnaC01g34590D BnaA10g21890D BNAA03G04060D BnaC09g32030D BnaC03g57660D BnaA09g07510D
BnaA05g11400D BnaC03g48580D BnaCnng20950D BnaA01g19970D BnaA01g33310D BnaA03g14510D BnaA01g35070D BnaC04g29180D BnaA10g21160D BnaA08g11020D BnaC08g18230D BnaC05g10140D BnaC01g22230D BnaA04g04570D BnaA08g12630D BnaA05g04860D BnaA04g17630D BnaCnng10890D BnaA08g05200D BnaCnng69370D BnaC07g46690D BnaA01g36990D BnaC03g68530D BnaCnng59700D BnaA09g27310D
BnaA08g05560D BnaA01g01920D BnaA07g11860D BnaCnng60860D BnaC01g34160D BnaA03g51220D BnaC02g28000D BnaA04g11910D BnaCnng34610D BnaA07g19650D BnaA10g24880D BnaA03g01110D BnaA07g36260D BnaC04g55460D BnaA02g01350D BnaA04g25600D BnaC02g09460D BnaA04g15400D BnaA07g34370D BnaCnng35870D BnaC07g27860D BNAA03G41150D BnaA05g17160D BnaC09g23790D BnaC01g42380D
BnaC07g32060D BnaC08g07950D BnaC06g31050D BnaC02g33290D BnaC03g61400D BnaA03g33890D BnaA09g19520D BnaCnng52650D BnaC08g43280D BnaC06g41080D BnaA09g04850D BnaC03g41750D BnaC01g17900D BnaCnng05930D BnaA06g36000D BNACNNG33190D BnaA10g29190D BnaC03g29900D BnaA03g31340D BnaC05g15530D BnaA09g08490D BnaA03g53000D BnaC06g37980D BnaA06g33910D BnaA03g24450D
BnaA05g10560D BnaA06g36840D BnaC04g50760D BnaA08g27970D BnaC06g42860D BnaA08g13160D BnaC03g35670D BnaC06g40210D BnaA09g35210D BnaA01g34090D BnaA04g18570D BnaA07g12030D BnaC02g30350D BnaC04g00530D BnaA06g06660D BnaA02g02060D BnaC04g50030D BnaC08g25410D BnaC03g56270D BnaC04g40750D BnaA04g24570D BnaA03g16430D BnaA10g26650D BnaC04g14990D BnaA03g17980D
BnaA03g13260D BnaC08g39670D BnaAnng05130D BnaC03g05660D BnaA05g29880D BnaA09g08910D BnaA03g07990D BnaA10g16640D BnaC03g54400D BnaC05g29220D BnaA05g06050D BnaA05g24520D BnaA03g24360D BnaA09g19510D BnaC08g32080D BnaC02g06870D BnaAnng24320D BnaA10g16930D BnaC06g43110D BnaA01g09260D BnaCnng64330D BnaAnng25900D BNAA08G15670D BnaC03g57320D BnaA07g35300D
BnaC04g27750D BnaA04g10140D BnaAnng24610D BnaA09g37290D BnaAnng21660D BnaA05g05360D BnaA05g05450D BnaC01g17920D BnaCnng69140D BnaA06g37610D BnaA05g08240D BnaA07g29690D BnaC03g70520D BnaA05g13520D BnaA05g34140D BnaCnng16630D BnaA05g21420D BnaC05g34570D BnaC04g53310D BnaC09g42380D BnaA03g07070D BnaA03g36600D BnaC05g19740D BnaA03g17680D BnaA05g16730D
BnaA08g21810D BnaC04g04830D BnaC04g08700D BnaA06g32750D BnaA03g11090D BnaA10g22900D BnaCnng29400D BnaA03g10650D BnaA06g10090D BnaC03g40700D BnaA09g04560D BnaC02g39760D BnaA01g03050D BnaC04g23500D BnaA03g51910D BnaA05g30560D BnaCnng18830D BnaC08g16820D BnaA05g23830D BnaC06g08730D BnaA10g17120D BnaA07g38100D BnaAnng37120D BnaA01g18320D BnaA04g22510D
BnaC07g11450D BnaA09g25210D BnaCnng06280D BnaCnng21200D BnaC06g37910D BnaA02g14930D BnaA10g04150D BnaC06g07550D BnaA05g29640D BnaA09g43440D BnaC01g25380D BnaA09g47900D BnaA10g24870D BnaA06g06860D BnaC08g28560D BnaA07g04230D BnaC05g33790D BnaC01g34830D BnaC09g26700D BnaC01g01900D BnaC06g42950D BnaC01g41720D BnaC04g29650D BnaA05g16740D BnaC09g46090D
BnaA04g07410D BnaC03g64580D BnaA02g07560D BnaA10g21070D BnaAnng02010D BnaA06g03230D BnaC03g18700D BnaA03g17850D BnaC05g27870D BnaA01g13670D BnaA05g26040D BnaCnng41510D BnaC04g32150D BnaA06g00730D BnaA03g39760D BnaA09g49550D BnaCnng72580D BnaA09g24740D BnaC02g35620D BnaC09g47440D BnaC05g50860D BnaC04g27040D BnaC07g06500D BnaA03g29540D BnaA03g27370D
BnaC02g00540D BNAC01G18310D BnaCnng19770D BnaC03g38840D BnaA02g28850D BnaC07g32340D BnaCnng56800D BnaA10g17110D BnaA06g33560D BnaA02g06330D BnaC04g04200D BnaC05g44850D BnaA06g20790D BnaA06g10080D BNAA03G51280D BnaC04g27720D BnaC07g44660D BnaA02g19640D BnaC03g02510D BnaC08g00520D BnaA03g16600D BnaC03g24920D BnaC02g24740D BnaA05g23930D BnaC02g05870D
BnaA06g02870D BnaA05g11900D BnaA01g14910D BnaC07g50980D BnaC07g20630D BnaC09g38350D BnaC06g28300D BnaC06g05850D BnaC09g25320D BnaA05g28830D BnaCnng10610D BnaA09g54620D BnaA02g35860D BnaA10g14040D BnaC03g54690D BnaA06g34170D BnaA05g02200D BnaCnng67130D BnaAnng02410D BnaC04g45040D BnaA05g04210D BnaA01g02470D BNAC08G45960D BnaA10g21060D BnaC06g06920D
BnaC05g33800D BnaC06g29790D BnaC07g39980D BnaA08g13270D BnaC09g39050D BnaA05g34950D BnaC09g29420D BnaAnng33100D BnaC07g32770D BnaA03g39730D BnaCnng21650D BnaC07g16790D BnaC05g30500D BnaC09g45090D BnaC06g04920D BnaA01g06380D BnaC01g11810D BnaC08g31350D BnaC06g39200D BnaAnng19810D BnaC07g00560D BnaC04g01280D BnaA09g54920D BnaC03g48140D BnaAnng12350D
BnaA07g07900D BnaA03g26200D BnaC06g40420D BnaA06g24990D BnaA09g52830D BnaC03g73230D BnaC01g26020D BnaC02g12910D BnaA06g03930D BnaA04g19330D BnaA08g08430D BnaC01g03730D BnaA01g21170D BnaAnng21860D BnaA10g11100D BnaA04g12100D BnaC03g68330D BnaC07g05020D BnaC06g03650D BnaC01g34030D BnaA04g28080D BnaA05g24320D BnaA04g28350D BnaC04g51690D BnaA06g13280D
BnaA07g28360D BnaC05g52050D BnaC02g11900D BnaA06g34670D BnaA01g12480D BnaA05g21720D BnaC05g29240D BnaC06g42380D BnaAnng00940D BnaA03g55010D BnaC03g65810D BnaA08g18000D BnaA02g14040D BnaC03g02370D BnaA02g33540D BnaC09g38570D BnaA06g28280D BnaA03g03530D BnaA08g27250D BnaC06g04600D BnaA01g34570D BNAC07G12430D BnaA07g34280D BnaA07g22280D BnaA02g34210D
BnaC04g35630D BnaA07g19660D BnaC06g08900D BnaA02g05130D BnaA09g20890D BnaC06g40150D BnaC07g43040D BnaC08g19590D BnaC06g11880D BnaC02g03690D BnaC09g46520D BnaA03g13980D BnaCnng77590D BnaC09g52980D BnaCnng10040D BnaC01g25220D BnaA01g32300D BnaC09g10420D BnaA06g09720D BNAC03G60010D BnaC05g44440D BnaC07g26780D BnaC01g32850D BnaC09g40070D BnaC05g34380D
BnaC03g65490D BnaC01g36430D BnaC05g16610D BnaC06g04470D BnaC02g12850D BNAC06G06560D BnaA07g23860D BnaC09g49410D BnaC03g24750D BnaC07g21860D BnaA05g24330D BnaC05g14850D BnaA02g34820D BnaC04g00360D BnaA09g52470D BnaA10g22090D BnaA03g23700D BnaC07g11440D BnaA06g05070D BnaC01g10180D BnaCnng07840D BnaC06g17580D BnaC01g40140D BnaC09g49810D BnaA03g31900D
BnaAnng12110D BnaC03g68150D BnaC04g42020D BnaC02g15020D BnaA04g11950D BnaCnng66190D BnaA08g04840D BnaA06g21030D BnaA06g12670D BnaC09g09880D BnaA10g09930D BnaA09g17590D BnaC03g30860D BnaC05g44210D BnaC06g28910D BnaC06g19700D BnaC02g31150D BnaA03g52100D BnaA10g14860D BnaA06g02320D BnaA01g26780D BnaA10g13490D BnaCnng39660D BnaC08g36900D BnaC05g03320D
BnaC05g41390D BnaC05g37640D BnaA07g38150D BnaC03g70860D BnaC02g05850D BnaA07g04690D BnaA01g25910D BnaA09g45330D BnaA09g27300D BnaA10g27280D BnaC08g36610D BnaA06g21080D BnaA06g10810D BnaC08g11740D BnaA06g34680D BnaC06g27360D BnaC09g33690D BnaC07g24220D BnaA04g21880D BnaA01g31790D BnaA05g05400D BnaA07g30680D BnaA03g12250D BnaC01g33340D BnaC02g07380D
BnaA05g18360D BnaCnng40350D BnaC07g07430D BnaA09g29210D BnaC02g08480D BnaC02g15840D BnaA09g39340D BnaC02g22690D BnaC01g32120D BnaC08g26670D BnaC04g11760D BnaC03g33120D BnaAnng21410D BnaA04g17550D BnaC07g08340D BnaC01g06310D BnaC07g23560D BnaC01g36610D BnaA08g11780D BnaC05g01920D BnaC07g05700D BnaA07g11250D BnaA01g02930D BnaA07g38830D BnaA10g10290D
BnaA07g11930D
